Cell Envelope Biosynthesis in Halarsenatibacter silvermanii SLAS 1
Subsystem of EMBL GEMs Halarsenatibacter silvermanii SLAS 1, a genome-scale metabolic model of Halarsenatibacter silvermanii SLAS 1. It holds 82 reactions and 23 genes.
The model file names no subsystems; reactions are grouped by the subsystem or pathway that their identifiers have in BiGG, VMH, KEGG or MetaCyc, so a group may be only a fragment of its pathway.

reaction | equation | compartment | EC | gene rule | PMID
3-oxoacyl-[acyl-carrier-protein] reductase (n-C4:0) | Acetoacetyl-ACP + H+ + NADPH ⇌ (3R)-3-Hydroxyacyl-[acyl-carrier protein] + NADP+ | cytosol | 1.1.1.100 | WP_089760311.1 or WP_089761283.1 | -
3-hydroxyacyl-[acyl-carrier-protein] dehydratase (n-C4:0) | (3R)-3-Hydroxyacyl-[acyl-carrier protein] → But-2-enoyl-[acyl-carrier protein] + H2O | cytosol | 4.2.1.58 | WP_089757836.1 | -
Enoyl-[acyl-carrier-protein] reductase (NADH) (n-C4:0) | But-2-enoyl-[acyl-carrier protein] + H+ + NADH → Butyryl-ACP (n-C4:0ACP) + NAD+ | cytosol | 2.3.1.- | WP_089760197.1 | -
3-oxoacyl-[acyl-carrier-protein] synthase (n-C6:0) | Butyryl-ACP (n-C4:0ACP) + H+ + Malonyl-[acyl-carrier protein] → 3-Oxohexanoyl-[acyl-carrier protein] + Acyl carrier protein + CO2 | cytosol | 2.3.1.86 | WP_089760195.1 or WP_089760203.1 | -
3-oxoacyl-[acyl-carrier-protein] reductase (n-C6:0) | 3-Oxohexanoyl-[acyl-carrier protein] + H+ + NADPH ⇌ (R)-3-Hydroxyhexanoyl-[acyl-carrier protein] + NADP+ | cytosol | 2.3.1.86 | WP_089760311.1 or WP_089761283.1 | -
3-hydroxyacyl-[acyl-carrier-protein] dehydratase (n-C6:0) | (R)-3-Hydroxyhexanoyl-[acyl-carrier protein] → H2O + Trans-Hex-2-enoyl-[acyl-carrier protein] | cytosol | 4.2.1.59 | WP_089757836.1 | -
Enoyl-[acyl-carrier-protein] reductase (NADH) (n-C6:0) | H+ + NADH + Trans-Hex-2-enoyl-[acyl-carrier protein] → Hexanoyl-ACP (n-C6:0ACP) + NAD+ | cytosol | 2.3.1.- | WP_089760197.1 | -
3-oxoacyl-[acyl-carrier-protein] synthase (n-C8:0) | H+ + Hexanoyl-ACP (n-C6:0ACP) + Malonyl-[acyl-carrier protein] → 3-Oxooctanoyl-[acyl-carrier protein] + Acyl carrier protein + CO2 | cytosol | 2.3.1.86 | WP_089760195.1 or WP_089760203.1 | -
3-oxoacyl-[acyl-carrier-protein] reductase (n-C8:0) | 3-Oxooctanoyl-[acyl-carrier protein] + H+ + NADPH ⇌ (R)-3-Hydroxyoctanoyl-[acyl-carrier protein] + NADP+ | cytosol | 2.3.1.86 | WP_089760311.1 or WP_089761283.1 | -
3-hydroxyacyl-[acyl-carrier-protein] dehydratase (n-C8:0) | (R)-3-Hydroxyoctanoyl-[acyl-carrier protein] → H2O + Trans-Oct-2-enoyl-[acyl-carrier protein] | cytosol | 4.2.1.59 | WP_089757836.1 | -
Enoyl-[acyl-carrier-protein] reductase (NADH) (n-C8:0) | H+ + NADH + Trans-Oct-2-enoyl-[acyl-carrier protein] → NAD+ + Octanoyl-ACP (n-C8:0ACP) | cytosol | 2.3.1.- | WP_089760197.1 | -
3-oxoacyl-[acyl-carrier-protein] synthase (n-C10:0) | H+ + Malonyl-[acyl-carrier protein] + Octanoyl-ACP (n-C8:0ACP) → 3-Oxodecanoyl-[acyl-carrier protein] + Acyl carrier protein + CO2 | cytosol | 2.3.1.86 | WP_089760195.1 or WP_089760203.1 | -
3-oxoacyl-[acyl-carrier-protein] reductase (n-C10:0) | 3-Oxodecanoyl-[acyl-carrier protein] + H+ + NADPH ⇌ (R)-3-Hydroxydecanoyl-[acyl-carrier protein] + NADP+ | cytosol | 2.3.1.86 | WP_089760311.1 or WP_089761283.1 | -
3-hydroxyacyl-[acyl-carrier-protein] dehydratase (n-C10:0) | (R)-3-Hydroxydecanoyl-[acyl-carrier protein] → H2O + Trans-Dec-2-enoyl-[acyl-carrier protein] | cytosol | 4.2.1.59 | WP_089757836.1 | -
Enoyl-[acyl-carrier-protein] reductase (NADH) (n-C10:0) | H+ + NADH + Trans-Dec-2-enoyl-[acyl-carrier protein] → Decanoyl-ACP (n-C10:0ACP) + NAD+ | cytosol | 2.3.1.- | WP_089760197.1 | -
3-oxoacyl-[acyl-carrier-protein] synthase (n-C12:0) | Decanoyl-ACP (n-C10:0ACP) + H+ + Malonyl-[acyl-carrier protein] → 3-Oxododecanoyl-[acyl-carrier protein] + Acyl carrier protein + CO2 | cytosol | 2.3.1.86 | WP_089760195.1 or WP_089760203.1 | -
3-oxoacyl-[acyl-carrier-protein] reductase (n-C12:0) | 3-Oxododecanoyl-[acyl-carrier protein] + H+ + NADPH ⇌ (R)-3-Hydroxydodecanoyl-[acyl-carrier protein] + NADP+ | cytosol | 2.3.1.86 | WP_089760311.1 or WP_089761283.1 | -
3-hydroxyacyl-[acyl-carrier-protein] dehydratase (n-C12:0) | (R)-3-Hydroxydodecanoyl-[acyl-carrier protein] → H2O + Trans-Dodec-2-enoyl-[acyl-carrier protein] | cytosol | 4.2.1.59 | WP_089757836.1 | -
Enoyl-[acyl-carrier-protein] reductase (NADH) (n-C12:0) | H+ + NADH + Trans-Dodec-2-enoyl-[acyl-carrier protein] → Dodecanoyl-ACP (n-C12:0ACP) + NAD+ | cytosol | 2.3.1.- | WP_089760197.1 | -
3-oxoacyl-[acyl-carrier-protein] synthase (n-C14:0) | Dodecanoyl-ACP (n-C12:0ACP) + H+ + Malonyl-[acyl-carrier protein] → 3-Oxotetradecanoyl-[acyl-carrier protein] + Acyl carrier protein + CO2 | cytosol | 2.3.1.86 | WP_089760195.1 or WP_089760203.1 | -
3-oxoacyl-[acyl-carrier-protein] reductase (n-C14:0) | 3-Oxotetradecanoyl-[acyl-carrier protein] + H+ + NADPH ⇌ (R)-3-Hydroxytetradecanoyl-[acyl-carrier protein] + NADP+ | cytosol | 2.3.1.86 | WP_089760311.1 or WP_089761283.1 | -
3-hydroxyacyl-[acyl-carrier-protein] dehydratase (n-C14:0) | (R)-3-Hydroxytetradecanoyl-[acyl-carrier protein] → H2O + Trans-Tetradec-2-enoyl-[acyl-carrier protein] | cytosol | 4.2.1.59 | WP_089757836.1 | -
Enoyl-[acyl-carrier-protein] reductase (NADH) (n-C14:0) | H+ + NADH + Trans-Tetradec-2-enoyl-[acyl-carrier protein] → Myristoyl-ACP (n-C14:0ACP) + NAD+ | cytosol | 2.3.1.- | WP_089760197.1 | -
3-oxoacyl-[acyl-carrier-protein] synthase (n-C16:0) | H+ + Malonyl-[acyl-carrier protein] + Myristoyl-ACP (n-C14:0ACP) → 3-Oxohexadecanoyl-[acyl-carrier protein] + Acyl carrier protein + CO2 | cytosol | 2.3.1.86 | WP_089760195.1 or WP_089760203.1 | -
3-oxoacyl-[acyl-carrier-protein] reductase (n-C16:0) | 3-Oxohexadecanoyl-[acyl-carrier protein] + H+ + NADPH ⇌ R-3-hydroxypalmitoyl-[acyl-carrier protein] + NADP+ | cytosol | 2.3.1.86 | WP_089760311.1 or WP_089761283.1 | -
3-hydroxyacyl-[acyl-carrier-protein] dehydratase (n-C16:0) | R-3-hydroxypalmitoyl-[acyl-carrier protein] → H2O + Trans-Hexadec-2-enoyl-[acyl-carrier protein] | cytosol | 4.2.1.59 | WP_089757836.1 | -
Enoyl-[acyl-carrier-protein] reductase (NADH) (n-C16:0) | H+ + NADH + Trans-Hexadec-2-enoyl-[acyl-carrier protein] → NAD+ + Palmitoyl-ACP (n-C16:0ACP) | cytosol | 1.3.1.9 | WP_089760197.1 | -
3-oxoacyl-[acyl-carrier-protein] synthase (n-C18:0) | H+ + Malonyl-[acyl-carrier protein] + Palmitoyl-ACP (n-C16:0ACP) → 3-Oxooctadecanoyl-[acyl-carrier protein] + Acyl carrier protein + CO2 | cytosol | 2.3.1.41 | WP_089760195.1 or WP_089760203.1 | -
3-oxoacyl-[acyl-carrier-protein] reductase (n-C18:0) | 3-Oxooctadecanoyl-[acyl-carrier protein] + H+ + NADPH ⇌ (R)-3-Hydroxyoctadecanoyl-[acyl-carrier protein] + NADP+ | cytosol | 1.1.1.100 | WP_089760311.1 or WP_089761283.1 | -
3-hydroxyacyl-[acyl-carrier-protein] dehydratase (n-C18:0) | (R)-3-Hydroxyoctadecanoyl-[acyl-carrier protein] → H2O + Trans-octadec-2-enoyl-[acyl-carrier protein] | cytosol | 4.2.1.61 | WP_089757836.1 | -
Enoyl-[acyl-carrier-protein] reductase (NADH) (n-C18:0) | H+ + NADH + Trans-octadec-2-enoyl-[acyl-carrier protein] → NAD+ + Octadecanoyl-ACP (n-C18:0ACP) | cytosol | 1.3.1.9 | WP_089760197.1 | -
Acyl-[acyl-carrier-protein] synthetase (n-C14:0) | Acyl carrier protein + ATP + Tetradecanoate (n-C14:0) → AMP + Myristoyl-ACP (n-C14:0ACP) + Diphosphate | cytosol | 6.2.1.20 | - | -
Acyl-[acyl-carrier-protein] synthetase  (n-C14:1) | Acyl carrier protein + ATP + Tetradecenoate (n-C14:1) → AMP + Diphosphate + Cis-tetradec-7-enoyl-[acyl-carrier protein] (n-C14:1) | cytosol | 6.2.1.20 | - | -
3-oxoacyl-[acyl-carrier-protein] synthase (n-C16:1) | H+ + Malonyl-[acyl-carrier protein] + Cis-tetradec-7-enoyl-[acyl-carrier protein] (n-C14:1) → 3-oxo-cis-palm-9-eoyl-[acyl-carrier protein] + Acyl carrier protein + CO2 | cytosol | 2.3.1.41 | WP_089760195.1 or WP_089760203.1 | -
3-oxoacyl-[acyl-carrier-protein] reductase (n-C16:1) | 3-oxo-cis-palm-9-eoyl-[acyl-carrier protein] + H+ + NADPH → (R)-3-hydroxy-cis-palm-9-eoyl-[acyl-carrier protein] + NADP+ | cytosol | 1.1.1.100 | WP_089760311.1 or WP_089761283.1 | -
3-hydroxyacyl-[acyl-carrier-protein] dehydratase (n-C16:1) | (R)-3-hydroxy-cis-palm-9-eoyl-[acyl-carrier protein] → H2O + Trans-3-cis-9-palmitoleoyl-[acyl-carrier protein] | cytosol | 4.2.1.61 | WP_089757836.1 | -
Enoyl-[acyl-carrier-protein] reductase (NADH) (n-C16:1) | H+ + NADH + Trans-3-cis-9-palmitoleoyl-[acyl-carrier protein] → Cis-hexadec-9-enoyl-[acyl-carrier protein] (n-C16:1) + NAD+ | cytosol | 1.3.1.9 | WP_089760197.1 | -
3-oxoacyl-[acyl-carrier-protein] synthase (n-C18:1) | H+ + Cis-hexadec-9-enoyl-[acyl-carrier protein] (n-C16:1) + Malonyl-[acyl-carrier protein] → 3-oxo-cis-vacc-11-enoyl-[acyl-carrier protein] + Acyl carrier protein + CO2 | cytosol | 2.3.1.179 | WP_089760195.1 or WP_089760203.1 | -
3-oxoacyl-[acyl-carrier-protein] reductase (n-C18:1) | 3-oxo-cis-vacc-11-enoyl-[acyl-carrier protein] + H+ + NADPH → (R)-3-hydroxy-cis-vacc-11-enoyl-[acyl-carrier protein] + NADP+ | cytosol | 1.1.1.100 | WP_089760311.1 or WP_089761283.1 | -
3-hydroxyacyl-[acyl-carrier-protein] dehydratase (n-C18:1) | (R)-3-hydroxy-cis-vacc-11-enoyl-[acyl-carrier protein] → H2O + Trans-3-cis-11-vacceoyl-[acyl-carrier protein] | cytosol | 4.2.1.61 | WP_089757836.1 | -
Enoyl-[acyl-carrier-protein] reductase (NADH) (n-C18:1) | H+ + NADH + Trans-3-cis-11-vacceoyl-[acyl-carrier protein] → NAD+ + Cis-octadec-11-enoyl-[acyl-carrier protein] (n-C18:1) | cytosol | 1.3.1.9 | WP_089760197.1 | -
Acyl-[acyl-carrier-protein] synthetase  (n-C16:0) | Acyl carrier protein + ATP + Hexadecanoate (n-C16:0) → AMP + Palmitoyl-ACP (n-C16:0ACP) + Diphosphate | cytosol | 6.2.1.20 | - | -
Acyl-[acyl-carrier-protein] synthetase  (n-C16:1) | Acyl carrier protein + ATP + Hexadecenoate (n-C16:1) → AMP + Cis-hexadec-9-enoyl-[acyl-carrier protein] (n-C16:1) + Diphosphate | cytosol | - | - | -
Acyl-[acyl-carrier-protein] synthetase  (n-C18:1) | Acyl carrier protein + ATP + Octadecenoate (n-C18:1) → AMP + Cis-octadec-11-enoyl-[acyl-carrier protein] (n-C18:1) + Diphosphate | cytosol | - | - | -
Acyl-[acyl-carrier-protein] synthetase  (n-C18:0) | Acyl carrier protein + ATP + Octadecanoate (n-C18:0) → AMP + Octadecanoyl-ACP (n-C18:0ACP) + Diphosphate | cytosol | 6.2.1.20 | - | -
Acyl-[acyl-carrier-protein] synthetase  (n-C12:0) | Acyl carrier protein + ATP + Dodecanoate (n-C12:0) → AMP + Dodecanoyl-ACP (n-C12:0ACP) + Diphosphate | cytosol | 6.2.1. | - | -
Trans-2-decenoyl-ACP isomerase | Trans-Dec-2-enoyl-[acyl-carrier protein] ⇌ Cis-dec-3-enoyl-[acyl-carrier protein] (n-C10:1) | cytosol | - | WP_089757836.1 | -
3-oxoacyl-[acyl-carrier-protein] synthase (n-C12:1) | Cis-dec-3-enoyl-[acyl-carrier protein] (n-C10:1) + H+ + Malonyl-[acyl-carrier protein] → 3-oxo-cis-dodec-5-enoyl-[acyl-carrier protein] + Acyl carrier protein + CO2 | cytosol | 2.3.1.41 | WP_089760195.1 or WP_089760203.1 | -
3-oxoacyl-[acyl-carrier-protein] reductase (n-C12:1) | 3-oxo-cis-dodec-5-enoyl-[acyl-carrier protein] + H+ + NADPH → (R)-3-hydroxy-cis-dodec-5-enoyl-[acyl-carrier protein] + NADP+ | cytosol | 1.1.1.100 | WP_089760311.1 or WP_089761283.1 | -
3-hydroxyacyl-[acyl-carrier-protein] dehydratase (n-C12:1) | (R)-3-hydroxy-cis-dodec-5-enoyl-[acyl-carrier protein] → H2O + Trans-3-cis-5-dodecenoyl-[acyl-carrier protein] | cytosol | 4.2.1.61 | WP_089757836.1 | -
Enoyl-[acyl-carrier-protein] reductase (NADH) (n-C12:1) | H+ + NADH + Trans-3-cis-5-dodecenoyl-[acyl-carrier protein] → Cis-dodec-5-enoyl-[acyl-carrier protein] (n-C12:1) + NAD+ | cytosol | 1.3.1.9 | WP_089760197.1 | -
3-oxoacyl-[acyl-carrier-protein] synthase (n-C14:1) | Cis-dodec-5-enoyl-[acyl-carrier protein] (n-C12:1) + H+ + Malonyl-[acyl-carrier protein] → 3-oxo-cis-myristol-7-eoyl-[acyl-carrier protein] + Acyl carrier protein + CO2 | cytosol | 2.3.1.41 | WP_089760195.1 or WP_089760203.1 | -
3-oxoacyl-[acyl-carrier-protein] reductase (n-C14:1) | 3-oxo-cis-myristol-7-eoyl-[acyl-carrier protein] + H+ + NADPH → (R)-3-hydroxy-cis-myristol-7-eoyl-[acyl-carrier protein] + NADP+ | cytosol | 1.1.1.100 | WP_089760311.1 or WP_089761283.1 | -
3-hydroxyacyl-[acyl-carrier-protein] dehydratase (n-C14:1) | (R)-3-hydroxy-cis-myristol-7-eoyl-[acyl-carrier protein] → H2O + Trans-3-cis-7-myristoleoyl-[acyl-carrier protein] | cytosol | 4.2.1.61 | WP_089757836.1 | -
Enoyl-[acyl-carrier-protein] reductase (NADH) (n-C14:1) | H+ + NADH + Trans-3-cis-7-myristoleoyl-[acyl-carrier protein] → NAD+ + Cis-tetradec-7-enoyl-[acyl-carrier protein] (n-C14:1) | cytosol | 1.3.1.9 | WP_089760197.1 | -
D-alanine-D-alanine ligase (reversible) | 2 D-Alanine + ATP ⇌ ADP + D-Alanyl-D-alanine + H+ + Phosphate | cytosol | 6.3.2.4 | WP_089758497.1 | -
UDP-N-acetylmuramoyl-L-alanyl-D-glutamyl-meso-2,6-diaminopimeloyl-D-alanyl-D-alanine synthetase | D-Alanyl-D-alanine + ATP + UDP-N-acetylmuramoyl-L-alanyl-D-gamma-glutamyl-meso-2,6-diaminopimelate → ADP + H+ + Phosphate + UDP-N-acetylmuramoyl-L-alanyl-D-glutamyl-meso-2,6-diaminopimeloyl-D-alanyl-D-alanine | cytosol | 6.3.2.10 | WP_089758485.1 | -
Phospho-N-acetylmuramoyl-pentapeptide-transferase (meso-2,6-diaminopimelate) | Undecaprenyl phosphate + UDP-N-acetylmuramoyl-L-alanyl-D-glutamyl-meso-2,6-diaminopimeloyl-D-alanyl-D-alanine → Undecaprenyl-diphospho-N-acetylmuramoyl-L-alanyl-D-glutamyl-meso-2,6-diaminopimeloyl-D-alanyl-D-alanine + UMP | cytosol | 2.7.8.13 | WP_089758482.1 | -
UDP-N-acetylglucosamine-N-acetylmuramyl-(pentapeptide)pyrophosphoryl-undecaprenol N-acetylglucosamine transferase | UDP-N-acetyl-D-glucosamine + Undecaprenyl-diphospho-N-acetylmuramoyl-L-alanyl-D-glutamyl-meso-2,6-diaminopimeloyl-D-alanyl-D-alanine → H+ + Undecaprenyl-diphospho-N-acetylmuramoyl-(N-acetylglucosamine)-L-ala-D-glu-meso-2,6-diaminopimeloyl-D-ala-D-ala + UDP | cytosol | 2.4.1.227 | WP_089758476.1 | -
PBP substrate translocator | Undecaprenyl-diphospho-N-acetylmuramoyl-(N-acetylglucosamine)-L-ala-D-glu-meso-2,6-diaminopimeloyl-D-ala-D-ala [cytosol] ⇌ Undecaprenyl-diphospho-N-acetylmuramoyl-(N-acetylglucosamine)-L-ala-D-glu-meso-2,6-diaminopimeloyl-D-ala-D-ala [extracellular space] | several | - | - | -
Fatty-acid-CoA ligase (tetradecenoate transport via vectoral Co-A coupling) | ATP [cytosol] + CoA [cytosol] + H+ [periplasm] + Tetradecenoate (n-C14:1) [periplasm] → AMP [cytosol] + H+ [cytosol] + Diphosphate [cytosol] + Tetradecenoyl-CoA (n-C14:1CoA) [cytosol] | several | - | - | -
Fatty-acid-CoA ligase (hexadecenoate transport via vectoral Co-A coupling) | ATP [cytosol] + CoA [cytosol] + H+ [periplasm] + Hexadecenoate (n-C16:1) [periplasm] → AMP [cytosol] + H+ [cytosol] + Hexadecenoyl-CoA (n-C16:1CoA) [cytosol] + Diphosphate [cytosol] | several | - | - | -
Fatty-acid-CoA thioesterase (hexadecenoate) | H2O + Hexadecenoyl-CoA (n-C16:1CoA) → CoA + H+ + Hexadecenoate (n-C16:1) | cytosol | - | - | -
Glucosamine-1-phosphate N-acetyltransferase | Acetyl-CoA + D-Glucosamine 1-phosphate → N-Acetyl-D-glucosamine 1-phosphate + CoA + H+ | cytosol | 2.3.1.157 | WP_089760873.1 | -
UDP-N-acetylglucosamine diphosphorylase | N-Acetyl-D-glucosamine 1-phosphate + H+ + UTP → Diphosphate + UDP-N-acetyl-D-glucosamine | cytosol | 2.7.7.23 | WP_089760873.1 | -
UDP-N-acetylglucosamine 1-carboxyvinyltransferase | Phosphoenolpyruvate + UDP-N-acetyl-D-glucosamine → Phosphate + UDP-N-acetyl-3-O-(1-carboxyvinyl)-D-glucosamine | cytosol | 2.5.1.7 | WP_089757853.1 | -
UDP-N-acetylenolpyruvoylglucosamine reductase | H+ + NADPH + UDP-N-acetyl-3-O-(1-carboxyvinyl)-D-glucosamine → NADP+ + UDP-N-acetylmuramate | cytosol | 1.3.1.98 | WP_089757526.1 | -
UDP-N-acetylmuramoyl-L-alanine synthetase | L-Alanine + ATP + UDP-N-acetylmuramate → ADP + H+ + Phosphate + UDP-N-acetylmuramoyl-L-alanine | cytosol | 6.3.2.8 | WP_089758474.1 | -
UDP-N-acetylmuramoyl-L-alanyl-D-glutamate synthetase | ATP + D-Glutamate + UDP-N-acetylmuramoyl-L-alanine → ADP + H+ + Phosphate + UDP-N-acetylmuramoyl-L-alanyl-D-glutamate | cytosol | 6.3.2.9 | WP_089758480.1 | -
UDP-N-acetylmuramoyl-L-alanyl-D-glutamyl-meso-2,6-diaminopimelate synthetase | Meso-2,6-Diaminoheptanedioate + ATP + UDP-N-acetylmuramoyl-L-alanyl-D-glutamate → ADP + H+ + Phosphate + UDP-N-acetylmuramoyl-L-alanyl-D-gamma-glutamyl-meso-2,6-diaminopimelate | cytosol | 6.3.2.13 | WP_089758487.1 | -
UTP-glucose-1-phosphate uridylyltransferase (irreversible) | D-Glucose 1-phosphate + H+ + UTP → Diphosphate + UDPglucose | cytosol | 2.7.7.9 | WP_089759333.1 | -
UDPglucose 6-dehydrogenase | H2O + 2 NAD+ + UDPglucose → 3 H+ + 2 NADH + UDP-D-glucuronate | cytosol | 1.1.1.22 | WP_089759315.1 | -
Glutamine-fructose-6-phosphate transaminase | D-Fructose 6-phosphate + L-Glutamine → D-Glucosamine 6-phosphate + L-Glutamate | cytosol | 2.6.1.16 | WP_089757462.1 | -
Phosphoglucosamine mutase | D-Glucosamine 1-phosphate ⇌ D-Glucosamine 6-phosphate | cytosol | 5.4.2.10 | WP_089759980.1 | -
Murein D,D-carboxypeptidase (murein5px4p) (periplasm) | H2O + Two disacharide linked murein units, pentapeptide crosslinked tetrapeptide (A2pm->D-ala) (middle of chain) → D-Alanine + Two disacharide linked murein units, tetrapeptide corsslinked tetrapeptide (A2pm->D-ala) (middle of chain) | extracellular space | 3.4.16.4 | WP_089758846.1 | -
Murein D,D-carboxypeptidase (murein5px4px4p) (periplasm) | H2O + Three disacharide linked murein units (pentapeptide crosslinked tetrapeptide (A2pm->D-ala) tetrapeptide corsslinked tetrapeptide (A2pm->D-ala)) (middle of chain) → D-Alanine + Three disacharide linked murein units (tetrapeptide crosslinked tetrapeptide (A2pm->D-ala) & tetrapeptide corsslinked tetrapeptide (A2pm->D-ala)) (middle of chain) | extracellular space | 3.4.16.4 | WP_089758846.1 | -
Murein D,D-carboxypeptidase (murein5p5p) (periplasm) | H2O + Two linked disacharide pentapeptide murein units (uncrosslinked, middle of chain) → D-Alanine + Two linked disacharide pentapeptide and tetrapeptide murein units (uncrosslinked, middle of chain) | extracellular space | 3.4.16.4 | WP_089758846.1 | -
Murein D,D-carboxypeptidase (murein5p4p) (periplasm) | H2O + Two linked disacharide pentapeptide and tetrapeptide murein units (uncrosslinked, middle of chain) → D-Alanine + Two linked disacharide tetrapeptide murein units (uncrosslinked, middle of chain) | extracellular space | 3.4.16.4 | WP_089758846.1 | -
Murein D,D-carboxypeptidase (murein5p3p) (periplasm) | H2O + Two linked disacharide pentapeptide and tripeptide murein units (uncrosslinked, middle of chain) → D-Alanine + Two linked disacharide tetrapeptide and tripeptide murein units (uncrosslinked, middle of chain) | extracellular space | 3.4.16.4 | WP_089758846.1 | -
Myo-inositol 1-phosphatase | H2O + 1D-myo-Inositol 1-phosphate → Myo-Inositol + Phosphate | cytosol | 3.1.3.25 | WP_089757587.1 | -
Undecaprenyl-diphosphatase | H2O + Undecaprenyl diphosphate → H+ + Phosphate + Undecaprenyl phosphate | cytosol | - | WP_089760593.1 | -
Undecaprenyl phosphate 4-amino-4-deoxy L-arabinose synthase | Undecaprenyl phosphate + Uridine 5''-diphospho-{beta}-4-deoxy-4-amino-L-arabinose → Undecaprenyl phosphate-4-amino-4-deoxy-L-arabinose + UDP | cytosol | - | - | -